EMBL GEMs Actibacterium mucosum KCTC 23349: Transport, Outer Membrane
Organism: Actibacterium mucosum KCTC 23349
10 reactions and 4 genes.
The model file names no subsystems; reactions are grouped by the subsystem or pathway that their identifiers have in BiGG, VMH, KEGG or MetaCyc, so a group may be only a fragment of its pathway.

reaction | equation | compartment | EC | gene rule | PMID
3MBtex: 3-methylbutanoic acid transport via diffusion (extracellular to periplasm) | 3-Methylbutanoic acid [extracellular space] <-> 3-Methylbutanoic acid [periplasm] | several | - | WP_035255144.1 or WP_035262439.1 | -
4HBALDtex: 4-hydroxybenzaldehyde transport via diffusion (extracellular to periplasm) | 4-Hydroxybenzaldehyde [extracellular space] <-> 4-Hydroxybenzaldehyde [periplasm] | several | - | WP_035255144.1 or WP_035262439.1 | -
BZALtex: Benzaldehyde transport via diffusion (Extra-organism to periplasm) | Benzaldehyde [periplasm] <-> Benzaldehyde [extracellular space] | several | - | WP_035255144.1 or WP_035262439.1 | -
CHOLS_ex: CHOLS LPAREN ex RPAREN | Choline sulfate [extracellular space] <-> Choline sulfate [periplasm] | several | - | WP_035255883.1 | -
GUAtex: Guanine transport via diffusion (extracellular to periplasm) | Guanine [extracellular space] <-> Guanine [periplasm] | several | - | WP_035255144.1 or WP_035262439.1 | -
HPAtex: 4-hydroxyphenylacetate transport via diffusion (extracellular to periplasm) | 4-Hydroxyphenylacetate [extracellular space] <-> 4-Hydroxyphenylacetate [periplasm] | several | - | WP_035255462.1 | -
IBTtex: Isobutyrate transport via diffusion (extracellular to periplasm) | Isobutyrate [extracellular space] <-> Isobutyrate [periplasm] | several | - | WP_035255144.1 or WP_035262439.1 | -
K2L4Atex: KDO(2)-lipid IV A transport via vector (periplasm to extracellular) | KDO(2)-lipid IV(A) [periplasm] -> KDO(2)-lipid IV(A) [extracellular space] | several | - | - | -
OXFOtex: Oxalate:Formate antiporter (extracellular to periplasm) | Oxalate [extracellular space] <-> Oxalate [periplasm] | several | - | WP_035255144.1 or WP_035262439.1 | -
TOLtex: Toluene  outer membrane porin transport | Toluene [extracellular space] <-> Toluene [periplasm] | several | - | WP_035255144.1 or WP_035262439.1 | -

Genes: WP_035255144.1, WP_035262439.1, WP_035255883.1, WP_035255462.1